Nitrogen metabolism in Alicyclobacillus kakegawensis NBRC 103104
Subsystem of EMBL GEMs Alicyclobacillus kakegawensis NBRC 103104, a genome-scale metabolic model of Alicyclobacillus kakegawensis NBRC 103104. It holds 4 reactions and 1 gene.
The model file names no subsystems; reactions are grouped by the subsystem or pathway that their identifiers have in BiGG, VMH, KEGG or MetaCyc, so a group may be only a fragment of its pathway.

reaction | equation | compartment | EC | gene rule | PMID
ALLTN: Allantoinase | Allantoin + H2O -> Allantoate + H+ | cytosol | 3.5.2.5 | WP_067936683.1 | -
NTRIR3pp: Nitrite Reductase (Ubiquinole-8, periplasm) | 3 Ubiquinol-8 [cytosol] + 2 H+ [periplasm] + Nitrite [periplasm] -> 3 Ubiquinone-8 [cytosol] + 2 H2O [periplasm] + Ammonium [periplasm] | several | - | - | -
NTRIR4pp: Nitrite Reductase (Menaquinole-8, periplasm) | 3 Menaquinol 8 [cytosol] + 2 H+ [periplasm] + Nitrite [periplasm] -> 3 Menaquinone 8 [cytosol] + 2 H2O [periplasm] + Ammonium [periplasm] | several | - | - | -
UGLYCH: Ureidoglycolate hydrolase | 2 H+ + H2O + (-)-Ureidoglycolate -> CO2 + Glyoxylate + 2 Ammonium | cytosol | 3.5.3.19 | - | -